Path2Models BMID000000141346: Pentose phosphate pathway
Organism: Oryza sativa subsp. japonica
20 reactions and 49 genes.
The model assigns no subsystems; reactions are grouped by the KEGG pathway of their KEGG reaction, so a group may be only a fragment of its pathway. Arrows are two-way because the pipeline did not curate directions.

1. D-fructose-1,6-bisphosphate D-glyceraldehyde-3-phosphate-lyase (glycerone-phosphate-forming) (MNXR2184_i), EC 4.1.2.13
   D-fructofuranose 1,6-bisphosphate(4-) <=> D-glyceraldehyde 3-phosphate + glycerone phosphate  (intracellular)
   Genes: LOC4325027 or LOC4326074 or FBA1 or LOC4341496 or LOC4344545 or LOC4349897

2. D-glyceraldehyde 3-phosphate:NADP+ oxidoreductase (MNXR6972_i), EC 1.2.1.9
   H2O + NADP(+) + D-glyceraldehyde 3-phosphate <=> 2 H(+) + 3-phospho-D-glycerate + NADPH  (intracellular)
   Genes: LOC4345685

3. Sedoheptulose-7-phosphate:D-glyceraldehyde-3-phosphate glycolaldehyde transferase (MNXR56324_i), EC 2.2.1.1
   sedoheptulose 7-phosphate(2-) + D-glyceraldehyde 3-phosphate <=> D-xylulose 5-phosphate(2-) + D-ribose 5-phosphate  (intracellular)
   Genes: LOC4335330 or LOC4340025

4. ATP:D-ribose-5-phosphate diphosphotransferase (MNXR55861_i), EC 2.7.6.1
   H(+) + AMP + 5-phosphoribosyl diphosphate <=> ATP + D-ribose 5-phosphate  (intracellular)
   Genes: LOC4328168 or LOC4341535

5. ATP:D-ribose 5-phosphotransferase (MNXR57089_i), EC 2.7.1.15
   H(+) + ADP + D-ribose 5-phosphate <=> ATP + beta-D-ribose  (intracellular)
   Genes: LOC4326855

6. D-ribose-5-phosphate aldose-ketose-isomerase (MNXR55894_i), EC 5.3.1.20, 5.3.1.6
   D-ribulose 5-phosphate(2-) <=> D-ribose 5-phosphate  (intracellular)
   Genes: LOC4335430 or LOC4342543

7. D-Ribose 1,5-phosphomutase (MNXR55844_i), EC 5.4.2.2, 5.4.2.7
   alpha-D-ribose 1-phosphate(2-) <=> D-ribose 5-phosphate  (intracellular)
   Genes: LOC4333895 or LOC4348230

8. D-Ribulose-5-phosphate 3-epimerase (MNXR4653_i), EC 5.1.3.1
   D-xylulose 5-phosphate(2-) <=> D-ribulose 5-phosphate(2-)  (intracellular)
   Genes: LOC4331761 or LOC4347508

9. 6-phospho-D-gluconate:NADP+ 2-oxidoreductase (decarboxylating) (MNXR2793_i), EC 1.1.1.-, 1.1.1.44
   CO(2) + D-ribulose 5-phosphate(2-) + NADPH <=> 6-phosphonatooxy-D-gluconate + NADP(+)  (intracellular)
   Genes: LOC4339892 or LOC4350528

10. 6-Phospho-D-glucono-1,5-lactone lactonohydrolase (MNXR4190_i), EC 3.1.1.31
   H2O + 6-O-phosphono-D-glucono-1,5-lactone <=> H(+) + 6-phosphonatooxy-D-gluconate  (intracellular)
   Genes: LOC4333117 or LOC4343843 or LOC4346232 or LOC4347654

11. ATP:D-Gluconate 6-phosphotransferase (MNXR2794_i), EC 2.7.1.12
   H(+) + 6-phosphonatooxy-D-gluconate + ADP <=> ATP + D-gluconate  (intracellular)
   Genes: LOC9266365

12. D-glucose-6-phosphate:NADP+ 1-oxidoreductase (MNXR2456_i), EC 1.1.1.49
   H(+) + 6-O-phosphono-D-glucono-1,5-lactone + NADPH <=> NADP(+) + beta-D-glucose 6-phosphate(2-)  (intracellular)
   Genes: LOC4329889 or LOC4332659 or LOC4333103 or LOC4336209 or LOC4342988

13. alpha-D-Glucose 6-phosphate ketol-isomerase (MNXR6501_i), EC 5.1.3.15, 5.3.1.9
   alpha-D-glucose 6-phosphate(2-) <=> beta-D-glucose 6-phosphate(2-)  (intracellular)
   Genes: LOC4334290 or LOC4340677 or LOC4345842 or LOC4347311 or LOC4327164 or LOC4337265

14. D-Fructose 6-phosphate:D-glyceraldehyde-3-phosphate glycolaldehyde transferase (MNXR35646_i), EC 2.2.1.1
   D-xylulose 5-phosphate(2-) + D-erythrose 4-phosphate(2-) <=> D-glyceraldehyde 3-phosphate + beta-D-fructofuranose 6-phosphate(2-)  (intracellular)
   Genes: LOC4335330 or LOC4340025

15. sedoheptulose-7-phosphate:D-glyceraldehyde-3-phosphate glyceronetransferase (MNXR35645_i), EC 2.2.1.2
   D-erythrose 4-phosphate(2-) + beta-D-fructofuranose 6-phosphate(2-) <=> sedoheptulose 7-phosphate(2-) + D-glyceraldehyde 3-phosphate  (intracellular)
   Genes: LOC4327239 or LOC4344683

16. ATP:D-fructose-6-phosphate 1-phosphotransferase (MNXR39694_i), EC 2.7.1.11
   H(+) + D-fructofuranose 1,6-bisphosphate(4-) + ADP <=> ATP + beta-D-fructofuranose 6-phosphate(2-)  (intracellular)
   Genes: LOC4327301 or LOC4336113 or LOC4339369 or LOC4345675 or LOC4347060 or LOC4347383 or LOC4348582 or LOC4325071 or LOC4332364 or LOC4338912 or LOC4341770

17. D-Fructose-1,6-bisphosphate 1-phosphohydrolase (MNXR39683_i), EC 3.1.3.11
   H2O + D-fructofuranose 1,6-bisphosphate(4-) <=> beta-D-fructofuranose 6-phosphate(2-) + phosphate  (intracellular)
   Genes: LOC4325071 or LOC4332364 or LOC4338912 or LOC4341770 or LOC4327301 or LOC4336113 or LOC4339369 or LOC4345675 or LOC4347060 or LOC4347383 or LOC4348582

18. alpha-D-Glucose 6-phosphate ketol-isomerase (MNXR35757_i), EC 5.3.1.9
   beta-D-fructofuranose 6-phosphate(2-) <=> alpha-D-glucose 6-phosphate(2-)  (intracellular)
   Genes: LOC4334290 or LOC4340677 or LOC4345842 or LOC4347311

19. ADP:D-fructose-6-phosphate 1-phosphotransferase (MNXR39702_i), EC 2.7.1.146
   H(+) + AMP + D-fructofuranose 1,6-bisphosphate(4-) <=> ADP + beta-D-fructofuranose 6-phosphate(2-)  (intracellular)
   Genes: LOC4325071 or LOC4327301 or LOC4332364 or LOC4336113 or LOC4338912 or LOC4339369 or LOC4341770 or LOC4345675 or LOC4347060 or LOC4347383 or LOC4348582

20. R02750 (MNXR34453_i), EC 2.7.1.15
   H(+) + 2-deoxy-D-ribofuranose 5-phosphate(2-) + ADP <=> ATP + Deoxyribose  (intracellular)
   Genes: LOC4326855